A KEGG organism pathway
Organism: Parasphingopyxis sp. CP4 (Prokaryotes > Bacteria > Alphaproteobacteria > Parasphingopyxis)
Genes are placed on KEGG's reference pathway by orthology. The organism may not use every step.

## Reactions
UDP-glucose <=> UDP-glucuronate. UDP-glucose + H2O + 2 NAD+ <=> UDP-glucuronate + 2 NADH + 2 H+ (R00286, EC 1.1.1.22). Catalysed by UDPglucose 6-dehydrogenase: HFP51_01975.
D-Glucose 1-phosphate => UDP-glucose. UTP + D-Glucose 1-phosphate <=> Diphosphate + UDP-glucose (R00289, EC 2.7.7.9). Catalysed by UTP--glucose-1-phosphate uridylyltransferase: galU (HFP51_10705).
D-Mannonate <=> 2-Dehydro-3-deoxy-D-gluconate. D-Mannonate <=> 2-Dehydro-3-deoxy-D-gluconate + H2O (R05606, EC 4.2.1.8). Catalysed by mannonate dehydratase: uxuA (HFP51_00405).
4-Deoxy-L-threo-hex-4-enopyranuronate <=> 5-Dehydro-4-deoxy-D-glucuronate (R13196, EC 4.2.99.25). Catalysed by unsaturated pyranuronate lyase: HFP51_00435.
D-Ribulose 5-phosphate <=> D-Xylulose 5-phosphate (R01529, EC 5.1.3.1). Catalysed by ribulose-phosphate 3-epimerase: HFP51_11510.

## Compounds on the reference map, across all species
Pyruvate; 2-Oxoglutarate; UDP-glucose; D-Glucose 1-phosphate; Glycerone phosphate; Glycerol; UDP-glucuronate; D-Xylose; D-Glucuronate; D-Ribulose 5-phosphate; 2-Dehydro-3-deoxy-D-gluconate; D-Arabinose; D-Xylulose 5-phosphate; L-Arabinose; Glycolaldehyde; D-Ribulose; D-Xylulose; L-Xylulose; D-Galacturonate; Xylitol; 2,5-Dioxopentanoate; Pectate; Ribitol; D-Lyxose; D-Xylonate; L-Ribulose; D-Mannonate; L-Arabitol; D-Tagaturonate; 3-Dehydro-L-gulonate; Pectin; CDP-ribitol; L-Gulonate; D-Altronate; D-Fructuronate; D-Ribitol 5-phosphate; L-Ribulose 5-phosphate; L-Lyxose; D-Arabitol; D-Xylonolactone; Digalacturonate; L-Glyceraldehyde; D-Xylono-1,4-lactone; beta-D-Glucuronoside; L-Xylulose 5-phosphate; 2-Dehydro-3-deoxy-D-xylonate; 5-Dehydro-4-deoxy-D-glucuronate; (4S)-4,6-Dihydroxy-2,5-dioxohexanoate; (4R,5S)-4,5,6-Trihydroxy-2,3-dioxohexanoate; D-Glucuronate 1-phosphate; L-Xylonate; L-Lyxonate; 4-(4-Deoxy-alpha-D-gluc-4-enuronosyl)-D-galacturonate; L-Xylulose 1-phosphate; 3-Dehydro-L-gulonate 6-phosphate; L-Galactonate; 2-Dehydro-3-deoxy-L-galactonate; D-Ribulose 1-phosphate; 4-Deoxy-L-threo-hex-4-enopyranuronate

The pathway described above: Pentose and glucuronate interconversions - Parasphingopyxis sp. CP4
KEGG pathway parp00040
Class: Metabolism > Carbohydrate metabolism

## Related pathways
Glycolysis / Gluconeogenesis; Citrate cycle (TCA cycle); Pentose phosphate pathway; Galactose metabolism; Ascorbate and aldarate metabolism; Amino sugar and nucleotide sugar metabolism; Glycerolipid metabolism; Inositol phosphate metabolism; Riboflavin metabolism
